Isopentenyl diphosphate biosynthesis via mevalonate pathway in Exidia glandulosa HHB12029

Class: Isoprenoid biosynthesis. Proteins placed by automatic annotation (unreviewed entries).

Sub-pathway: isopentenyl diphosphate from (R)-mevalonate
Step 1 of 3: mevalonate kinase (EC 2.7.1.36). Genes: EXIGLDRAFT_601277 (A0A165PXB7)
  (R)-mevalonate + ATP = (R)-5-phosphomevalonate + ADP + H(+) [RHEA:17065]
Step 2 of 3: phosphomevalonate kinase (EC 2.7.4.2). Genes: EXIGLDRAFT_677833 (A0A165FVJ2)
  (R)-5-phosphomevalonate + ATP = (R)-5-diphosphomevalonate + ADP [RHEA:16341]
Step 3 of 3: diphosphomevalonate decarboxylase (EC 4.1.1.33). Genes: EXIGLDRAFT_709874 (A0A165IHD0)
  (R)-5-diphosphomevalonate + ATP = isopentenyl diphosphate + ADP + CO2 + phosphate [RHEA:23732]
